Multi-process regulation > circadian clock system > evening element regulation
Spirodela polyrhiza, MapMan bin assignment (PLAZA 5.0)

Identifier: 27.1.6
Parent bin: Multi-process regulation > circadian clock system
Child terms with annotated genes: Multi-process regulation > circadian clock system > evening element regulation > transcriptional co-activator (LNK) (1); Multi-process regulation > circadian clock system > evening element regulation > clock factor (REVEILLE) (2); Multi-process regulation > circadian clock system > evening element regulation > Evening Complex (EC) (5)

Multi-process regulation > circadian clock system > evening element regulation > transcriptional co-activator (LNK) (1):
Spipo22G0004400

Multi-process regulation > circadian clock system > evening element regulation > clock factor (REVEILLE) (2):
- Spipo5G0048300
- Spipo6G0067500

Multi-process regulation > circadian clock system > evening element regulation > Evening Complex (EC) (5):
- Spipo21G0028200
- Spipo14G0012700
- Spipo2G0024500
- Spipo29G0025300
- Spipo3G0022800
